1-deoxy-D-xylulose 5-phosphate biosynthesis in Chelonobacter oris

Class: Metabolic intermediate biosynthesis. Proteins placed by automatic annotation (unreviewed entries).

Sub-pathway: 1-deoxy-D-xylulose 5-phosphate from D-glyceraldehyde 3-phosphate and pyruvate
Step 1 of 1: 1-deoxy-D-xylulose-5-phosphate synthase (EC 2.2.1.7). Genes: dxs (OA57_02775, A0A0A3AVV7)
  D-glyceraldehyde 3-phosphate + pyruvate + H(+) = 1-deoxy-D-xylulose 5-phosphate + CO2 [RHEA:12605]
